One subsystem of EMBL GEMs Acholeplasma oculi, a genome-scale metabolic model of Acholeplasma oculi: 11 reactions and 10 genes.
The model file names no subsystems; reactions are grouped by the subsystem or pathway that their identifiers have in BiGG, VMH, KEGG or MetaCyc, so a group may be only a fragment of its pathway.

reaction | equation | compartment | EC | gene rule | PMID
Aspartate-semialdehyde dehydrogenase | L-Aspartate 4-semialdehyde + NADP+ + Phosphate ⇌ 4-Phospho-L-aspartate + H+ + NADPH | cytosol | 1.2.1.11 | WP_045749439.1 | -
Aspartate kinase | L-Aspartate + ATP ⇌ 4-Phospho-L-aspartate + ADP | cytosol | 2.7.2.4 | WP_079560608.1 | -
L-allo-threonine dehydrogenase | L-Allo-threonine + NADP+ ⇌ L-2-Amino-3-oxobutanoate + H+ + NADPH | cytosol | 1.1.1.381 | WP_045749577.1 | -
Dihydrodipicolinate synthase | L-Aspartate 4-semialdehyde + Pyruvate → 2,3-Dihydrodipicolinate + H+ + 2 H2O | cytosol | - | WP_045749438.1 | -
Dihydrodipicolinate reductase (NADPH) | 2,3-Dihydrodipicolinate + H+ + NADPH → NADP+ + 2,3,4,5-Tetrahydrodipicolinate | cytosol | 1.3.1.26 | WP_045749437.1 | -
Tetrahydrodipicolinate succinylase | H2O + Succinyl-CoA + 2,3,4,5-Tetrahydrodipicolinate → CoA + N-Succinyl-2-L-amino-6-oxoheptanedioate | cytosol | 2.3.1.117 | WP_045749436.1 | -
Succinyldiaminopimelate transaminase | 2-Oxoglutarate + N-Succinyl-LL-2,6-diaminoheptanedioate ⇌ L-Glutamate + N-Succinyl-2-L-amino-6-oxoheptanedioate | cytosol | 2.6.1.17 | - | -
Succinyl-diaminopimelate desuccinylase | H2O + N-Succinyl-LL-2,6-diaminoheptanedioate → LL-2,6-Diaminoheptanedioate + Succinate | cytosol | 3.5.1.18 | WP_079560573.1 | -
Diaminopimelate epimerase | LL-2,6-Diaminoheptanedioate ⇌ Meso-2,6-Diaminoheptanedioate | cytosol | 5.1.1.7 | WP_079560606.1 | -
Diaminopimelate decarboxylase | Meso-2,6-Diaminoheptanedioate + H+ → CO2 + L-Lysine | cytosol | 4.1.1.20 | WP_045749441.1 | -
Lysine decarboxylase | H+ + L-Lysine → 1,5-Diaminopentane + CO2 | cytosol | 4.1.1.18 | WP_045748752.1 | -

Subsystem: Threonine and Lysine Metabolism